MapMan bin: Protein homeostasis > ubiquitin-proteasome system > membrane-associated protein degradation > ER-associated protein degradation (ERAD) > substrate processing
Species: Solanum lycopersicum
Database: MapMan bin assignment (PLAZA 5.0)
Identifier: 19.2.4.2.3
Parent bin: Protein homeostasis > ubiquitin-proteasome system > membrane-associated protein degradation > ER-associated protein degradation (ERAD)
Child terms with annotated genes: Protein homeostasis > ubiquitin-proteasome system > membrane-associated protein degradation > ER-associated protein degradation (ERAD) > substrate processing > E4 multiubiquitination enzyme (UFD2) (2); Protein homeostasis > ubiquitin-proteasome system > membrane-associated protein degradation > ER-associated protein degradation (ERAD) > substrate processing > ubiquitin-binding adaptor (UFD3) (1); Protein homeostasis > ubiquitin-proteasome system > membrane-associated protein degradation > ER-associated protein degradation (ERAD) > substrate processing > deubiquinating protease (OTU1) (1); Protein homeostasis > ubiquitin-proteasome system > membrane-associated protein degradation > ER-associated protein degradation (ERAD) > substrate processing > deglycosylating peptide:N-glycanase (PNG1) (1)

Protein homeostasis > ubiquitin-proteasome system > membrane-associated protein degradation > ER-associated protein degradation (ERAD) > substrate processing > E4 multiubiquitination enzyme (UFD2) (2):
Solyc02g088550.4, Solyc06g074770.4

Protein homeostasis > ubiquitin-proteasome system > membrane-associated protein degradation > ER-associated protein degradation (ERAD) > substrate processing > ubiquitin-binding adaptor (UFD3) (1):
- LOC101264260 (uncharacterized LOC101264260)

Protein homeostasis > ubiquitin-proteasome system > membrane-associated protein degradation > ER-associated protein degradation (ERAD) > substrate processing > deubiquinating protease (OTU1) (1):
LOC101267016

Protein homeostasis > ubiquitin-proteasome system > membrane-associated protein degradation > ER-associated protein degradation (ERAD) > substrate processing > deglycosylating peptide:N-glycanase (PNG1) (1):
- LOC100736452 (putative peptide:N-glycanase)
